Organism: Homo sapiens
Evidence: text mining, prediction, high-throughput screens or automatic expansion of pathway diagrams; not curated as such by hand

Text-mined or predicted regulation:
- PRKACB (cAMP-dependent protein kinase catalytic subunit beta) acts on [this gene product] [NetworKIN; PMID 17570479]
- E2F4 (Transcription factor E2F4) regulates transcription of [this gene product] [HTRIdb, PAZAR, DoRothEA confidence D; PMID 17531812]
- Transcription factors without a cited paper, each regulates transcription of [this gene product]: CEBPA, CTCF, EGR1, ETS1, FOS, HNF4A, PRDM14, TFAP2C [PAZAR, DoRothEA confidence D]; GATA2 [ENCODE-proximal]; NEUROD1, ZNF197 [ReMap, DoRothEA confidence D]; TAL1 [ENCODE-proximal, PAZAR, DoRothEA confidence D]

Target: ASIC1
Identifier: P78348
Protein name: Acid-sensing ion channel 1